CDP-diacylglycerol biosynthesis in Colletotrichum musicola

Class: Phospholipid metabolism. Proteins placed by automatic annotation (unreviewed entries).

Sub-pathway: CDP-diacylglycerol from sn-glycerol 3-phosphate
Step 3 of 3: phosphatidate cytidylyltransferase (EC 2.7.7.41). Genes: CMUS01_01285 (A0A8H6U8U5)
  a 1,2-diacyl-sn-glycero-3-phosphate + CTP + H(+) = a CDP-1,2-diacyl-sn-glycerol + diphosphate [RHEA:16229]

Not placed at a step:
Other members. Genes: CMUS01_08287 (A0A8H6ND43)
